Pathway: Aminoacyl-tRNA biosynthesis - Moniliophthora perniciosa
KEGG pathway mpr00970
Organism: Moniliophthora perniciosa (Eukaryotes > Fungi > Basidiomycetes > Agaricomycetes)
Genes are placed on KEGG's reference pathway by orthology. The organism may not use every step.
Class: Genetic Information Processing > Translation

[Reactions]
- L-Tyrosine => L-Tyrosyl-tRNA(Tyr). ATP + L-Tyrosine + tRNA(Tyr) <=> AMP + Diphosphate + L-Tyrosyl-tRNA(Tyr) (R02918, EC 6.1.1.1). Catalysed by tyrosyl-tRNA synthetase: MPER_10524.
- L-Alanine => L-Alanyl-tRNA. ATP + L-Alanine + tRNA(Ala) <=> AMP + Diphosphate + L-Alanyl-tRNA (R03038, EC 6.1.1.7). Catalysed by alanyl-tRNA synthetase: MPER_08693.
- L-Asparagine => L-Asparaginyl-tRNA(Asn). ATP + L-Asparagine + tRNA(Asn) <=> AMP + Diphosphate + L-Asparaginyl-tRNA(Asn) (R03648, EC 6.1.1.22). Catalysed by asparaginyl-tRNA synthetase: MPER_11243.
- L-Glutamine => Glutaminyl-tRNA. ATP + L-Glutamine + tRNA(Gln) <=> AMP + Diphosphate + Glutaminyl-tRNA (R03652, EC 6.1.1.18). Catalysed by glutaminyl-tRNA synthetase: MPER_05944.
- L-Leucine => L-Leucyl-tRNA. ATP + L-Leucine + tRNA(Leu) <=> AMP + Diphosphate + L-Leucyl-tRNA (R03657, EC 6.1.1.4). Catalysed by leucyl-tRNA synthetase: MPER_10817.
- L-Methionine => L-Methionyl-tRNA. ATP + L-Methionine + tRNA(Met) <=> AMP + Diphosphate + L-Methionyl-tRNA (R03659, EC 6.1.1.10). Catalysed by methionyl-tRNA synthetase: MPER_10534.
- L-Phenylalanine => L-Phenylalanyl-tRNA(Phe). ATP + L-Phenylalanine + tRNA(Phe) <=> AMP + Diphosphate + L-Phenylalanyl-tRNA(Phe) (R03660, EC 6.1.1.20). Catalysed by phenylalanyl-tRNA synthetase alpha chain: MPER_02484.
- L-Serine => L-Seryl-tRNA(Ser). ATP + L-Serine + tRNA(Ser) <=> AMP + Diphosphate + L-Seryl-tRNA(Ser) (R03662, EC 6.1.1.11). Catalysed by seryl-tRNA synthetase: MPER_11273.
- L-Tryptophan => L-Tryptophanyl-tRNA(Trp). ATP + L-Tryptophan + tRNA(Trp) <=> AMP + Diphosphate + L-Tryptophanyl-tRNA(Trp) (R03664, EC 6.1.1.2). Catalysed by tryptophanyl-tRNA synthetase: MPER_11944.
- L-Valine => L-Valyl-tRNA(Val). ATP + L-Valine + tRNA(Val) <=> AMP + Diphosphate + L-Valyl-tRNA(Val) (R03665, EC 6.1.1.9). Catalysed by valyl-tRNA synthetase: MPER_12422.
- L-Aspartate => L-Aspartyl-tRNA(Asp). tRNA(Asp) + L-Aspartate + ATP <=> L-Aspartyl-tRNA(Asp) + Diphosphate + AMP (R05577, EC 6.1.1.12). Catalysed by aspartyl-tRNA synthetase: MPER_06285, MPER_12111.
- L-Serine => L-Seryl-tRNA(Sec). ATP + L-Serine + tRNA(Sec) <=> AMP + Diphosphate + L-Seryl-tRNA(Sec) (R08218, EC 6.1.1.11). Catalysed by seryl-tRNA synthetase: MPER_11273.

[Other genes on the map]
- MPER_15670: tRNA-Arg [K14219]
- MPER_05964: tRNA-Lys [K14229]
- MPER_01737: tRNA-Ser [K14233]
- MPER_05963: tRNA-Val [K14237]
